XMP biosynthesis via de novo pathway in Brevundimonas vancanneytii

Class: Purine metabolism. Proteins placed by automatic annotation (unreviewed entries).

Sub-pathway: XMP from IMP
Step 1 of 1: IMP dehydrogenase (EC 1.1.1.205). Genes: guaB (NCTC9239_01991, A0A4P1K728)
  IMP + NAD(+) + H2O = XMP + NADH + H(+) [RHEA:11708]
